# Histidine metabolism - Phoxinus phoxinus (Eurasian minnow)
KEGG pathway pphx00340
Organism: Phoxinus phoxinus (Eurasian minnow)
Projected from a reference pathway through KEGG orthologs, so not all of it need apply to this organism.
Only part of this genome's gene assignments is listed here.
Class: Metabolism > Amino acid metabolism

[Reactions]
* Urocanate => 4-Imidazolone-5-propanoate. 4-Imidazolone-5-propanoate <=> Urocanate + H2O (R02914, EC 4.2.1.49). Catalysed by urocanate hydratase: uroc1 (307007395).
* Imidazole-4-acetaldehyde => Imidazole-4-acetate. Imidazole-4-acetaldehyde + NAD+ + H2O <=> Imidazole-4-acetate + NADH + H+ (R04065, EC 1.2.1.3). Catalysed by aldehyde dehydrogenase family 9 member A1: aldh9a1b (306998269), aldh9a1a.1 (307011918).
* Carnosine => beta-Alanyl-N(pi)-methyl-L-histidine. S-Adenosyl-L-methionine + Carnosine <=> S-Adenosyl-L-homocysteine + beta-Alanyl-N(pi)-methyl-L-histidine (R02144, EC 2.1.1.22). Catalysed by carnosine N-methyltransferase: carnmt1 (306996220).
